# Aminoacyl-tRNA biosynthesis - Pediococcus inopinatus
KEGG pathway pio00970
Organism: Pediococcus inopinatus (Prokaryotes > Bacteria > Bacilli > Pediococcus)
The steps and any description are KEGG's general ones. This genome's genes are matched to them by orthology.
Only part of this genome's gene assignments is listed here.
Class: Genetic Information Processing > Translation

## Reactions
L-Asparaginyl-tRNA(Asn) => L-Aspartyl-tRNA(Asn). L-Asparaginyl-tRNA(Asn) + L-Glutamate + Orthophosphate + ADP <=> L-Aspartyl-tRNA(Asn) + L-Glutamine + ATP + H2O (R04212, EC 6.3.5.6). Catalysed by aspartyl-tRNA(Asn)/glutamyl-tRNA(Gln) amidotransferase subunit A: gatA (PI20285_02770).
Glutaminyl-tRNA => L-Glutamyl-tRNA(Gln). Glutaminyl-tRNA + L-Glutamate + Orthophosphate + ADP <=> L-Glutamyl-tRNA(Gln) + L-Glutamine + ATP + H2O (R03905, EC 6.3.5.7). Catalysed by aspartyl-tRNA(Asn)/glutamyl-tRNA(Gln) amidotransferase subunit A: gatA.
Glycine => Glycyl-tRNA(Gly). ATP + Glycine + tRNA(Gly) <=> AMP + Diphosphate + Glycyl-tRNA(Gly) (R03654, EC 6.1.1.14). Catalysed by glycyl-tRNA synthetase alpha chain: PI20285_04370.
L-Lysine => L-Lysyl-tRNA. ATP + L-Lysine + tRNA(Lys) <=> AMP + Diphosphate + L-Lysyl-tRNA (R03658, EC 6.1.1.6). Catalysed by lysyl-tRNA synthetase, class II: PI20285_07635.

## Other genes on the map
PI20285_06745: tRNA-Asn [K14220]
PI20285_05890: tRNA-His [K14226]
PI20285_03090: tRNA-Phe [K14231]
